AGORA2 Leuconostoc argentinum KCTC 3773, a genome-scale metabolic model of Leuconostoc argentinum KCTC 3773: subsystems with one or two reactions
Reactions are grouped by the subsystem they have in other AGORA2 strains.

Benzoate degradation
1. 4-oxalocrotonate tautomerase, EC 5.3.2.6
   2-Hydroxymuconate <=> 4-Oxalocrotonate  (cytoplasm)
   Genes: g.28083.CDS.913

Methane metabolism
1. 6-phospho-3-hexuloisomerase, EC 5.3.1.27
   D-arabino-6-Phospho-hex-3-ulose <=> D-Fructose 6-phosphate  (cytoplasm)
   Genes: g.28083.CDS.649

Beta-alanine metabolism
1. Aminobutyraldehyde Dehydrogenase, EC 1.2.1.-, 1.2.1.19, 1.2.1.3
   4-Aminobutanal + Water + Nicotinamide adenine dinucleotide => 4-Aminobutanoate + 2 proton + Nicotinamide adenine dinucleotide - reduced  (cytoplasm)
   Genes: g.28083.CDS.853

Fatty acid oxidation
1. Acetyl Coenzyme A Acp Transacylase, EC 2.3.1.38
   acyl carrier protein + Acetyl-CoA <=> Acetyl-ACP + Coenzyme A  (cytoplasm)
   Genes: (g.28083.CDS.1013 or g.28083.CDS.669) and g.28083.CDS.1642
2. Malonyl Coenzyme A-Acp Transacylase, EC 2.3.1.85
   acyl carrier protein + Malonyl-CoA <=> Coenzyme A + Malonyl-[acyl-carrier protein]  (cytoplasm)
   Genes: g.28083.CDS.1397

Biotin metabolism
1. biotin-carboxyl-carrier-protein:carbon-dioxide ligase (ADP-forming)
   Holocarboxylase (biotin covalent bound to Lys residue of apoC) + ATP + Bicarbonate => ADP + Carboxybiotin-carboxyl-carrier protein + proton + hydrogenphosphate  (cytoplasm)
   Genes: unknown gene and (g.28083.CDS.868 or g.28083.CDS.796) and g.28083.CDS.1727 and g.28083.CDS.1244

Aminobenzoate degradation
1. Acylamide aminohydrolase, EC 3.5.1.4
   Benzamide + Water => benzoate + Ammonium  (cytoplasm)
   Genes: g.28083.CDS.238

Drug metabolism
1. Cytidine Deaminase (Gemcitabine)
   Gemcitabine + Water + proton => 2,2-Difluorodeoxyuridine + Ammonium  (cytoplasm)
   Genes: 886872.3.1209.peg

Nucleotide sugar metabolism
1. Glucose-1-Phosphate Thymidylyltransferase, EC 2.7.7.24
   dTTP + D-Glucose 1-phosphate + proton => dTDP-glucose(2-) + Diphosphate  (cytoplasm)
   Genes: g.28083.CDS.63
2. DTDPglucose 4, 6-Dehydratase, EC 4.2.1.46
   dTDP-glucose(2-) => dTDP-4-dehydro-6-deoxy-alpha-D-glucose(2-) + Water  (cytoplasm)
   Genes: g.28083.CDS.709

Heparan sulfate degradation
1. B-galactosidase (Lactulose)
   Water + Lactulose => D-Fructose + D-Galactose  (cytoplasm)
   Genes: 886872.3.1254_12.peg

Ascorbate and aldarate metabolism
1. galactarate dehydratase, EC 4.2.1.42
   D-Galactarate => 5-Dehydro-4-deoxy-D-glucarate + Water  (cytoplasm)
   Genes: g.28083.CDS.709

Glutamate metabolism
1. glutamate racemase, EC 5.1.1.3
   D-Glutamate <=> L-glutamate  (cytoplasm)
   Genes: 886872.3.1151.peg
2. Glutamine Synthetase, EC 6.3.1.2
   ATP + L-glutamate + Ammonium => ADP + L-glutamine + proton + hydrogenphosphate  (cytoplasm)
   Genes: 886872.3.571_18.peg

tRNA Charging
1. Glutamyl-tRNA synthetase, EC 6.1.1.17
   ATP + L-glutamate + tRNA (Glu) => AMP + L-Glutamyl-tRNA(Glu) + Diphosphate  (cytoplasm)
   Genes: g.28083.CDS.300

Tetrahydrobiopterin metabolism
1. GTP Cyclohydrolase I, EC 3.5.4.16
   GTP + Water => 7,8-dihydroneopterin 3-triphosphate(4-) + Formate + proton  (cytoplasm)
   Genes: 886872.3.912_1.peg

Miscellaneous
1. Carboxylic Acid Dissociation, EC 4.2.1.1
   Carbon dioxide + Water <=> proton + Bicarbonate  (cytoplasm)
   Genes: g.28083.CDS.1681

Unassigned
1. Oxaloacetate Decarboxylase, EC 1.1.1.38, 1.1.1.40, 4.1.1.-, 4.1.1.3
   proton + Oxaloacetate => Carbon dioxide + Pyruvate  (cytoplasm)
   Genes: g.28083.CDS.791

Oxidative phosphorylation
1. Inorganic Diphosphatase, EC 3.6.1.1
   Water + Diphosphate => proton + 2 hydrogenphosphate  (cytoplasm)
   Genes: g.28083.CDS.605

Vitamin A metabolism
1. Retinol Dehydrogenase (All-Trans), EC 1.1.1.1, 1.1.1.105
   Nicotinamide adenine dinucleotide + All-trans-Retinol <=> proton + Nicotinamide adenine dinucleotide - reduced + All-trans-Retinal  (cytoplasm)
   Genes: g.28083.CDS.657 or g.28083.CDS.32

Lipoate metabolism
1. RE1944, EC 2.3.1.65
   ATP + Lipoate <=> lipoyl-AMP(1-) + Diphosphate  (cytoplasm)
   Genes: g.28083.CDS.1743

Carbon fixation in photosynthetic organisms
1. Sedoheptulose 1,7-bisphosphate 1-phosphohydrolase
   Water + Sedoheptulose 1,7-bisphosphate => hydrogenphosphate + Sedoheptulose 7-phosphate  (cytoplasm)
   Genes: g.28083.CDS.318

ROS detoxification
1. hydrogen peroxide reductase (thioredoxin), EC 1.11.1.7
   Hydrogen peroxide + Reduced thioredoxin => 2 Water + Oxidized thioredoxin  (cytoplasm)
   Genes: g.28083.CDS.1596

Others
1. Peptide-methionine thioredoxin-disulfide S-oxidoreductase
   Water + Peptide-L-methionine + Oxidized thioredoxin <=> Peptide-L-methionine (R)-S-oxide + Reduced thioredoxin  (cytoplasm)
   Genes: g.28083.CDS.741

Sulfur metabolism
1. Thioredoxin reductase (EC 1.8.1.9)
   proton + Nicotinamide adenine dinucleotide phosphate - reduced + Oxidized thioredoxin <=> Nicotinamide adenine dinucleotide phosphate + Reduced thioredoxin  (cytoplasm)
   Genes: g.28083.CDS.1542 or g.28083.CDS.1348

Tryptophan metabolism
1. tryptophan transaminase, EC 2.6.1.27
   2-Oxoglutarate + L-tryptophan <=> L-glutamate + Indolepyruvate  (cytoplasm)
   Genes: 886872.3.peg.321

CoA catabolism
1. ATP:Pantothenate 4-Phosphotransferase, EC 2.7.1.33
   N-[(R)-pantothenoyl]-L-cysteinate + ATP <=> N-((R)-4-Phosphopantothenoyl)-L-cysteine + ADP + proton  (cytoplasm)
   Genes: g.28083.CDS.1456

Bile acid synthesis
1. Alcohol Dehydrogenase Bile Acid Biosynthesis
   Nicotinamide adenine dinucleotide + 5beta-cholestane-3alpha,7alpha,26-triol <=> proton + Nicotinamide adenine dinucleotide - reduced + 3alpha,7alpha-dihydroxy-5beta-cholestan-26-al  (cytoplasm)
   Genes: g.28083.CDS.657 or g.28083.CDS.32